M569_10607 targets
Genlisea aurea, PlantRegMap

Method: promoter scan with the factor's binding motif, no further support

Genes with the motif in their promoter (1236):
M569_00098, M569_00113, M569_00146, M569_00148, M569_00153, M569_00157, M569_00158, M569_00160, M569_00192, M569_00201, M569_00202, M569_00283, M569_00285, M569_00288, M569_00320, M569_00328, M569_00334, M569_00347, M569_00352, M569_00363, M569_00378, M569_00418, M569_00434, M569_00460, M569_00491,
M569_00499, M569_00506, M569_00507, M569_00511, M569_00516, M569_00525, M569_00528, M569_00558, M569_00577, M569_00580, M569_00595, M569_00603, M569_00604, M569_00610, M569_00660, M569_00662, M569_00665, M569_00670, M569_00694, M569_00715, M569_00722, M569_00730, M569_00785, M569_00800, M569_00816,
M569_00818, M569_00827, M569_00830, M569_00833, M569_00835, M569_00855, M569_00915, M569_00963, M569_00973, M569_00986, M569_01004, M569_01021, M569_01022, M569_01061, M569_01063, M569_01067, M569_01068, M569_01088, M569_01113, M569_01149, M569_01169, M569_01211, M569_01214, M569_01225, M569_01231,
M569_01241, M569_01404, M569_01405, M569_01450, M569_01455, M569_01456, M569_01459, M569_01460, M569_01461, M569_01499, M569_01505, M569_01506, M569_01509, M569_01534, M569_01543, M569_01558, M569_01577, M569_01578, M569_01594, M569_01604, M569_01631, M569_01684, M569_01712, M569_01725, M569_01731,
M569_01749, M569_01789, M569_01792, M569_01797, M569_01803, M569_01805, M569_01833, M569_01836, M569_01865, M569_01880, M569_01899, M569_01902, M569_01905, M569_01921, M569_01924, M569_01947, M569_01953, M569_01964, M569_01965, M569_01971, M569_01980, M569_01996, M569_02013, M569_02086, M569_02090,
M569_02132, M569_02137, M569_02139, M569_02140, M569_02143, M569_02167, M569_02175, M569_02199, M569_02206, M569_02214, M569_02233, M569_02257, M569_02274, M569_02297, M569_02332, M569_02342, M569_02357, M569_02362, M569_02376, M569_02384, M569_02409, M569_02412, M569_02431, M569_02433, M569_02438,
M569_02439, M569_02451, M569_02455, M569_02504, M569_02517, M569_02566, M569_02582, M569_02599, M569_02616, M569_02627, M569_02650, M569_02668, M569_02669, M569_02692, M569_02700, M569_02715, M569_02721, M569_02730, M569_02743, M569_02754, M569_02759, M569_02762, M569_02771, M569_02795, M569_02815,
M569_02820, M569_02825, M569_02839, M569_02840, M569_02845, M569_02848, M569_02860, M569_02872, M569_02874, M569_02875, M569_02876, M569_02885, M569_02895, M569_02899, M569_02923, M569_02924, M569_02938, M569_02942, M569_02975, M569_02993, M569_02994, M569_02995, M569_03009, M569_03014, M569_03022,
M569_03029, M569_03034, M569_03037, M569_03045, M569_03048, M569_03065, M569_03066, M569_03067, M569_03068, M569_03091, M569_03098, M569_03100, M569_03106, M569_03146, M569_03149, M569_03172, M569_03179, M569_03193, M569_03198, M569_03203, M569_03205, M569_03206, M569_03211, M569_03220, M569_03234,
M569_03265, M569_03271, M569_03300, M569_03309, M569_03319, M569_03346, M569_03347, M569_03348, M569_03355, M569_03356, M569_03358, M569_03381, M569_03395, M569_03442, M569_03453, M569_03496, M569_03497, M569_03504, M569_03507, M569_03521, M569_03526, M569_03534, M569_03547, M569_03552, M569_03554,
M569_03557, M569_03566, M569_03569, M569_03616, M569_03620, M569_03696, M569_03697, M569_03703, M569_03704, M569_03706, M569_03714, M569_03749, M569_03780, M569_03796, M569_03816, M569_03817, M569_03825, M569_03827, M569_03835, M569_03839, M569_03841, M569_03842, M569_03875, M569_03894, M569_03906,
M569_03907, M569_03912, M569_03945, M569_03968, M569_03976, M569_03978, M569_03996, M569_04016, M569_04020, M569_04023, M569_04027, M569_04029, M569_04030, M569_04043, M569_04056, M569_04057, M569_04060, M569_04063, M569_04069, M569_04091, M569_04109, M569_04119, M569_04144, M569_04145, M569_04176,
M569_04182, M569_04191, M569_04201, M569_04202, M569_04218, M569_04267, M569_04275, M569_04277, M569_04299, M569_04310, M569_04318, M569_04320, M569_04323, M569_04327, M569_04349, M569_04423, M569_04424, M569_04433, M569_04461, M569_04485, M569_04522, M569_04539, M569_04546, M569_04547, M569_04554,
M569_04558, M569_04589, M569_04598, M569_04604, M569_04605, M569_04624, M569_04629, M569_04632, M569_04638, M569_04639, M569_04642, M569_04660, M569_04680, M569_04692, M569_04716, M569_04772, M569_04785, M569_04788, M569_04813, M569_04814, M569_04827, M569_04829, M569_04840, M569_04841, M569_04842,
M569_04843, M569_04856, M569_04863, M569_04878, M569_04938, M569_04941, M569_05010, M569_05015, M569_05020, M569_05031, M569_05058, M569_05072, M569_05096, M569_05106, M569_05114, M569_05128, M569_05154, M569_05155, M569_05164, M569_05184, M569_05197, M569_05220, M569_05226, M569_05232, M569_05235,
M569_05253, M569_05278, M569_05286, M569_05288, M569_05340, M569_05343, M569_05388, M569_05415, M569_05430, M569_05435, M569_05437, M569_05442, M569_05472, M569_05480, M569_05504, M569_05509, M569_05534, M569_05542, M569_05552, M569_05563, M569_05568, M569_05612, M569_05614, M569_05646, M569_05669,
M569_05672, M569_05673, M569_05679, M569_05695, M569_05701, M569_05704, M569_05717, M569_05722, M569_05739, M569_05765, M569_05793, M569_05813, M569_05824, M569_05831, M569_05836, M569_05852, M569_05864, M569_05922, M569_05948, M569_05951, M569_05955, M569_05985, M569_06010, M569_06016, M569_06019,
M569_06042, M569_06049, M569_06106, M569_06128, M569_06143, M569_06150, M569_06251, M569_06276, M569_06282, M569_06287, M569_06292, M569_06325, M569_06343, M569_06352, M569_06360, M569_06371, M569_06372, M569_06391, M569_06402, M569_06403, M569_06411, M569_06444, M569_06455, M569_06457, M569_06461,
M569_06472, M569_06483, M569_06532, M569_06556, M569_06573, M569_06582, M569_06599, M569_06614, M569_06617, M569_06620, M569_06650, M569_06659, M569_06725, M569_06729, M569_06730, M569_06740, M569_06753, M569_06773, M569_06811, M569_06830, M569_06884, M569_06893, M569_06907, M569_06922, M569_06930,
M569_06941, M569_06945, M569_06957, M569_06962, M569_06997, M569_07012, M569_07013, M569_07015, M569_07022, M569_07042, M569_07045, M569_07047, M569_07052, M569_07053, M569_07055, M569_07057, M569_07088, M569_07104, M569_07142, M569_07148, M569_07187, M569_07188, M569_07201, M569_07210, M569_07220,
M569_07222, M569_07232, M569_07234, M569_07264, M569_07276, M569_07291, M569_07298, M569_07319, M569_07330, M569_07354, M569_07360, M569_07366, M569_07371, M569_07372, M569_07380, M569_07393, M569_07410, M569_07423, M569_07438, M569_07441, M569_07444, M569_07446, M569_07456, M569_07473, M569_07475,
M569_07525, M569_07587, M569_07591, M569_07605, M569_07608, M569_07626, M569_07635, M569_07636, M569_07642, M569_07651, M569_07657, M569_07679, M569_07682, M569_07692, M569_07711, M569_07717, M569_07728, M569_07732, M569_07735, M569_07739, M569_07746, M569_07767, M569_07780, M569_07835, M569_07860,
M569_07864, M569_07910, M569_07911, M569_07922, M569_07923, M569_07931, M569_07946, M569_07957, M569_07962, M569_07972, M569_07979, M569_07980, M569_07982, M569_08014, M569_08027, M569_08040, M569_08045, M569_08087, M569_08096, M569_08099, M569_08128, M569_08140, M569_08180, M569_08199, M569_08200,
M569_08213, M569_08224, M569_08254, M569_08261, M569_08282, M569_08283, M569_08328, M569_08331, M569_08344, M569_08346, M569_08356, M569_08357, M569_08358, M569_08408, M569_08417, M569_08435, M569_08452, M569_08464, M569_08476, M569_08482, M569_08491, M569_08496, M569_08506, M569_08560, M569_08562,
M569_08575, M569_08588, M569_08604, M569_08606, M569_08615, M569_08630, M569_08640, M569_08672, M569_08693, M569_08697, M569_08715, M569_08716, M569_08769, M569_08775, M569_08803, M569_08804, M569_08817, M569_08823, M569_08842, M569_08853, M569_08854, M569_08861, M569_08876, M569_08890, M569_08927,
M569_08935, M569_08996, M569_09001, M569_09002, M569_09021, M569_09056, M569_09073, M569_09091, M569_09092, M569_09156, M569_09160, M569_09218, M569_09219, M569_09224, M569_09226, M569_09233, M569_09240, M569_09242, M569_09245, M569_09270, M569_09273, M569_09275, M569_09280, M569_09286, M569_09318,
M569_09326, M569_09356, M569_09378, M569_09379, M569_09383, M569_09425, M569_09427, M569_09430, M569_09438, M569_09460, M569_09463, M569_09467, M569_09477, M569_09490, M569_09506, M569_09533, M569_09541, M569_09617, M569_09618, M569_09635, M569_09685, M569_09721, M569_09741, M569_09752, M569_09753,
M569_09760, M569_09768, M569_09770, M569_09795, M569_09812, M569_09846, M569_09854, M569_09858, M569_09862, M569_09872, M569_09877, M569_09916, M569_09927, M569_09949, M569_09951, M569_09953, M569_09997, M569_10024, M569_10030, M569_10067, M569_10090, M569_10098, M569_10099, M569_10106, M569_10107,
M569_10109, M569_10110, M569_10113, M569_10115, M569_10130, M569_10135, M569_10159, M569_10186, M569_10187, M569_10195, M569_10203, M569_10209, M569_10214, M569_10216, M569_10234, M569_10240, M569_10253, M569_10255, M569_10277, M569_10288, M569_10320, M569_10322, M569_10323, M569_10324, M569_10325,
M569_10352, M569_10362, M569_10410, M569_10415, M569_10419, M569_10430, M569_10446, M569_10459, M569_10478, M569_10483, M569_10494, M569_10499, M569_10546, M569_10584, M569_10597, M569_10600, M569_10606, M569_10608, M569_10615, M569_10647, M569_10651, M569_10655, M569_10667, M569_10700, M569_10733,
M569_10747, M569_10748, M569_10794, M569_10798, M569_10813, M569_10836, M569_10844, M569_10864, M569_10865, M569_10884, M569_10890, M569_10892, M569_10918, M569_10924, M569_10925, M569_10945, M569_10977, M569_10979, M569_10989, M569_10996, M569_11008, M569_11020, M569_11021, M569_11022, M569_11074,
M569_11096, M569_11097, M569_11101, M569_11103, M569_11109, M569_11118, M569_11195, M569_11197, M569_11199, M569_11235, M569_11257, M569_11270, M569_11287, M569_11290, M569_11311, M569_11312, M569_11323, M569_11339, M569_11379, M569_11380, M569_11385, M569_11396, M569_11400, M569_11413, M569_11414,
M569_11430, M569_11435, M569_11440, M569_11459, M569_11468, M569_11486, M569_11487, M569_11507, M569_11534, M569_11563, M569_11602, M569_11629, M569_11632, M569_11650, M569_11655, M569_11663, M569_11692, M569_11712, M569_11730, M569_11759, M569_11767, M569_11769, M569_11779, M569_11783, M569_11786,
M569_11789, M569_11822, M569_11838, M569_11847, M569_11853, M569_11865, M569_11866, M569_11901, M569_11942, M569_11943, M569_11990, M569_11998, M569_12013, M569_12039, M569_12067, M569_12076, M569_12084, M569_12096, M569_12099, M569_12100, M569_12106, M569_12142, M569_12143, M569_12156, M569_12186,
M569_12189, M569_12214, M569_12233, M569_12264, M569_12271, M569_12285, M569_12287, M569_12290, M569_12298, M569_12301, M569_12307, M569_12309, M569_12323, M569_12343, M569_12362, M569_12380, M569_12386, M569_12389, M569_12390, M569_12393, M569_12405, M569_12412, M569_12421, M569_12427, M569_12431,
M569_12433, M569_12452, M569_12464, M569_12472, M569_12475, M569_12479, M569_12497, M569_12542, M569_12601, M569_12603, M569_12613, M569_12615, M569_12623, M569_12629, M569_12640, M569_12642, M569_12655, M569_12674, M569_12677, M569_12683, M569_12702, M569_12770, M569_12776, M569_12781, M569_12839,
M569_12861, M569_12879, M569_12893, M569_12896, M569_12900, M569_12904, M569_12935, M569_12956, M569_13000, M569_13006, M569_13009, M569_13017, M569_13037, M569_13046, M569_13075, M569_13081, M569_13133, M569_13135, M569_13146, M569_13150, M569_13155, M569_13160, M569_13164, M569_13189, M569_13203,
M569_13208, M569_13220, M569_13229, M569_13263, M569_13270, M569_13274, M569_13276, M569_13300, M569_13318, M569_13328, M569_13368, M569_13376, M569_13381, M569_13403, M569_13408, M569_13411, M569_13457, M569_13483, M569_13499, M569_13538, M569_13542, M569_13548, M569_13562, M569_13563, M569_13564,
M569_13571, M569_13580, M569_13590, M569_13594, M569_13599, M569_13614, M569_13616, M569_13668, M569_13676, M569_13684, M569_13703, M569_13717, M569_13793, M569_13825, M569_13827, M569_13828, M569_13840, M569_13852, M569_13869, M569_13886, M569_13896, M569_13901, M569_13907, M569_13922, M569_13923,
M569_13985, M569_13986, M569_13989, M569_13993, M569_13994, M569_14001, M569_14019, M569_14023, M569_14032, M569_14033, M569_14037, M569_14039, M569_14040, M569_14049, M569_14062, M569_14065, M569_14088, M569_14089, M569_14090, M569_14098, M569_14170, M569_14178, M569_14200, M569_14252, M569_14256,
M569_14260, M569_14261, M569_14287, M569_14288, M569_14315, M569_14347, M569_14371, M569_14382, M569_14390, M569_14396, M569_14397, M569_14399, M569_14414, M569_14430, M569_14432, M569_14451, M569_14452, M569_14459, M569_14478, M569_14479, M569_14482, M569_14491, M569_14492, M569_14510, M569_14515,
M569_14520, M569_14524, M569_14546, M569_14552, M569_14573, M569_14586, M569_14604, M569_14607, M569_14627, M569_14630, M569_14654, M569_14668, M569_14682, M569_14711, M569_14712, M569_14716, M569_14725, M569_14733, M569_14735, M569_14742, M569_14744, M569_14771, M569_14779, M569_14785, M569_14814,
M569_14825, M569_14842, M569_14846, M569_14862, M569_14864, M569_14867, M569_14868, M569_14872, M569_14884, M569_14915, M569_14924, M569_14926, M569_14936, M569_14993, M569_15001, M569_15054, M569_15068, M569_15070, M569_15074, M569_15080, M569_15094, M569_15111, M569_15119, M569_15157, M569_15158,
M569_15159, M569_15210, M569_15213, M569_15226, M569_15245, M569_15248, M569_15254, M569_15263, M569_15277, M569_15279, M569_15281, M569_15292, M569_15294, M569_15302, M569_15306, M569_15315, M569_15335, M569_15401, M569_15420, M569_15442, M569_15443, M569_15449, M569_15457, M569_15496, M569_15529,
M569_15539, M569_15574, M569_15591, M569_15631, M569_15646, M569_15664, M569_15684, M569_15698, M569_15706, M569_15708, M569_15711, M569_15712, M569_15713, M569_15714, M569_15725, M569_15730, M569_15732, M569_15739, M569_15748, M569_15758, M569_15763, M569_15764, M569_15772, M569_15779, M569_15789,
M569_15794, M569_15796, M569_15806, M569_15810, M569_15811, M569_15838, M569_15846, M569_15857, M569_15862, M569_15863, M569_15878, M569_15906, M569_15916, M569_15928, M569_15936, M569_15984, M569_15991, M569_15996, M569_15997, M569_16034, M569_16035, M569_16036, M569_16043, M569_16044, M569_16060,
M569_16065, M569_16070, M569_16077, M569_16084, M569_16086, M569_16110, M569_16122, M569_16151, M569_16152, M569_16162, M569_16193, M569_16207, M569_16224, M569_16291, M569_16327, M569_16328, M569_16394, M569_16405, M569_16409, M569_16417, M569_16426, M569_16436, M569_16450, M569_16487, M569_16511,
M569_16512, M569_16529, M569_16542, M569_16556, M569_16566, M569_16568, M569_16580, M569_16581, M569_16679, M569_16683, M569_16705, M569_16709, M569_16715, M569_16743, M569_16751, M569_16775, M569_16776, M569_16824, M569_16832, M569_16838, M569_16846, M569_16871, M569_16883, M569_16902, M569_16917,
M569_16930, M569_16938, M569_16971, M569_17003, M569_17004, M569_17005, M569_17007, M569_17011, M569_17017, M569_17021, M569_17048, M569_17053, M569_17060, M569_17072, M569_17073, M569_17078, M569_17079, M569_17090, M569_17095, M569_17153, M569_17171, M569_17210, M569_17305, M569_17366, M569_17372,
M569_17383, M569_17397, M569_17424, M569_17448, M569_17453, M569_17472, M569_17475, M569_17484, M569_17537, M569_17638, M569_17700
